# One carbon pool by folate - Thermomonas sp. HDW16
KEGG pathway theh00670
Organism: Thermomonas sp. HDW16 (Prokaryotes > Bacteria > other Gammaproteobacteria > Thermomonas)
Genes are placed on KEGG's reference pathway by orthology. The organism may not use every step.
Class: Metabolism > Metabolism of cofactors and vitamins

C1-unit interconversion, prokaryotes (module M00140, partly present):
(1) Tetrahydrofolate <=> 5,10-Methylenetetrahydrofolate. 5,10-Methylenetetrahydrofolate + Glycine + H2O <=> Tetrahydrofolate + L-Serine (R00945, EC 2.1.2.1). Catalysed by glycine hydroxymethyltransferase: G7079_12370.
(2) 5,10-Methylenetetrahydrofolate <=> 5,10-Methenyltetrahydrofolate. 5,10-Methylenetetrahydrofolate + NADP+ <=> 5,10-Methenyltetrahydrofolate + NADPH (R01220, EC 1.5.1.5). Catalysed by methylenetetrahydrofolate dehydrogenase (NADP+) / methenyltetrahydrofolate cyclohydrolase: folD (G7079_07595).
(3) 5,10-Methenyltetrahydrofolate <=> 10-Formyltetrahydrofolate. 5,10-Methenyltetrahydrofolate + H2O <=> 10-Formyltetrahydrofolate + H+ (R01655, EC 3.5.4.9). Catalysed by methylenetetrahydrofolate dehydrogenase (NADP+) / methenyltetrahydrofolate cyclohydrolase: folD.
(4) 10-Formyltetrahydrofolate <=> Tetrahydrofolate. Reaction R00943. No gene is listed for this step.

Further reactions:
  5-Methyltetrahydrofolate <=> Tetrahydrofolate. 5-Methyltetrahydrofolate + L-Homocysteine <=> Tetrahydrofolate + L-Methionine (R00946, EC 2.1.1.13). Catalysed by 5-methyltetrahydrofolate--homocysteine methyltransferase: G7079_08095, metH (G7079_08100).
  Tetrahydrofolate <=> 5,10-Methylenetetrahydrofolate. [Protein]-S8-aminomethyldihydrolipoyllysine + Tetrahydrofolate <=> Dihydrolipoylprotein + 5,10-Methylenetetrahydrofolate + Ammonia (R04125, EC 2.1.2.10). Catalysed by glycine cleavage system T protein (aminomethyltransferase): gcvT (G7079_04040).
  5,10-Methylenetetrahydrofolate <=> Dihydrofolate. dUMP + 5,10-Methylenetetrahydrofolate <=> Dihydrofolate + dTMP (R02101, EC 2.1.1.45). Catalysed by thymidylate synthase: G7079_11700.
  Dihydrofolate <=> Tetrahydrofolate. Tetrahydrofolate + NAD+ <=> Dihydrofolate + NADH + H+ (R00936, EC 1.5.1.3). Catalysed by dihydrofolate reductase: G7079_11695.
  Dihydrofolate <=> Tetrahydrofolate. Tetrahydrofolate + NADP+ <=> Dihydrofolate + NADPH + H+ (R00939, EC 1.5.1.3). Catalysed by dihydrofolate reductase: G7079_11695.
  5,10-Methylenetetrahydrofolate => 5-Methyltetrahydrofolate. 5-Methyltetrahydrofolate + NAD+ <=> 5,10-Methylenetetrahydrofolate + NADH + H+ (R07168, EC 1.5.1.54). Catalysed by methylenetetrahydrofolate reductase (NADH): metF (G7079_03940).
  5,10-Methenyltetrahydrofolate => Folinic acid. Folinic acid <=> 5,10-Methenyltetrahydrofolate + H2O (R02300, EC 2.1.2.10). Catalysed by glycine cleavage system T protein (aminomethyltransferase): gcvT.
  Folinic acid => 5,10-Methenyltetrahydrofolate. ATP + Folinic acid + H+ <=> ADP + Orthophosphate + 5,10-Methenyltetrahydrofolate (R02301, EC 6.3.3.2). Catalysed by 5-formyltetrahydrofolate cyclo-ligase: G7079_03545.
  5,10-Methenyltetrahydrofolate => Tetrahydrofolate. 5'-Phosphoribosylglycinamide + 5,10-Methenyltetrahydrofolate + H2O <=> 5'-Phosphoribosyl-N-formylglycinamide + Tetrahydrofolate (R04326, EC 2.1.2.2). Catalysed by phosphoribosylglycinamide formyltransferase 1: G7079_04415.
  10-Formyltetrahydrofolate => Tetrahydrofolate. L-Methionyl-tRNA + 10-Formyltetrahydrofolate <=> Tetrahydrofolate + N-Formylmethionyl-tRNA (R03940, EC 2.1.2.9). Catalysed by methionyl-tRNA formyltransferase: G7079_00340.
  10-Formyltetrahydrofolate <=> Tetrahydrofolate. 10-Formyltetrahydrofolate + 5'-Phosphoribosylglycinamide <=> Tetrahydrofolate + 5'-Phosphoribosyl-N-formylglycinamide (R04325, EC 2.1.2.2). Catalysed by phosphoribosylglycinamide formyltransferase 1: G7079_04415.
  10-Formyltetrahydrofolate <=> Tetrahydrofolate. 10-Formyltetrahydrofolate + 1-(5'-Phosphoribosyl)-5-amino-4-imidazolecarboxamide <=> Tetrahydrofolate + 1-(5'-Phosphoribosyl)-5-formamido-4-imidazolecarboxamide (R04560, EC 2.1.2.3). Catalysed by phosphoribosylaminoimidazolecarboxamide formyltransferase / IMP cyclohydrolase: purH (G7079_03170).
  Folate => Tetrahydrofolate. Tetrahydrofolate + 2 NAD+ <=> Folate + 2 NADH + 2 H+ (R00937, EC 1.5.1.3). Catalysed by dihydrofolate reductase: G7079_11695.
  Folate => Tetrahydrofolate. Tetrahydrofolate + 2 NADP+ <=> Folate + 2 NADPH + 2 H+ (R00940, EC 1.5.1.3). Catalysed by dihydrofolate reductase: G7079_11695.
  Folate <=> Dihydrofolate. Dihydrofolate + NAD+ <=> Folate + NADH + H+ (R02235, EC 1.5.1.3). Catalysed by dihydrofolate reductase: G7079_11695.
  Folate <=> Dihydrofolate. Dihydrofolate + NADP+ <=> Folate + NADPH + H+ (R02236, EC 1.5.1.3). Catalysed by dihydrofolate reductase: G7079_11695.

Modules complete in this genome:
  Tetrahydrofolate biosynthesis, GTP => THF (M00126)
  Methionine degradation (M00035)
  Cysteine biosynthesis, homocysteine + serine => cysteine (M00338)
  Glycine cleavage system (M00621)
